S-adenosyl-L-methionine biosynthesis in Butyricimonas faecihominis

Class: Amino-acid biosynthesis. Proteins placed by automatic annotation (unreviewed entries).

Sub-pathway: S-adenosyl-L-methionine from L-methionine
Step 1 of 1: methionine adenosyltransferase (EC 2.5.1.6). Genes: metK (GGR14_002317, A0A7W6HY08)
  L-methionine + ATP + H2O = S-adenosyl-L-methionine + phosphate + diphosphate [RHEA:21080]
